Organism: Ifrita kowaldi. Proteins placed by automatic annotation (unreviewed entries).

Member: 4-hydroxybenzoate polyprenyltransferase (EC 2.5.1.39). Genes: Ubiad1 (IFRKOW_R08562, A0A7K6PHI3)
  menadiol + (2E,6E,10E)-geranylgeranyl diphosphate = menaquinol-4 + diphosphate [RHEA:74083]
  all-trans-decaprenyl diphosphate + 4-hydroxybenzoate = 4-hydroxy-3-(all-trans-decaprenyl)benzoate + diphosphate [RHEA:44564]

Pathway: menaquinone biosynthesis (quinol/quinone metabolism) in Ifrita kowaldi.
